Mitochondrial Uncoupling

Organism: Drosophila melanogaster
Source: Reactome R-DME-166187; GO: adaptive thermogenesis (GO:1990845)

Inferred computationally, by protein orthology, from the curated human pathway; names of forms and residue numbers follow that pathway's proteins.

Part of: Aerobic respiration and respiratory electron transport
Sub-pathways:
- The fatty acid cycling model

Evidence (PubMed): 15111103, 16005426, 21068725, 16098826, 16604074, 27374330, 15886331, 14603310, 34758268, 15738989, 22524567, 14715917, 19076430

Members (sub-pathways included) (2): Bmcp, Ucp4A